Organism: Zymoseptoria brevis. Proteins placed by automatic annotation (unreviewed entries).

Sub-pathway: D-glucuronate from myo-inositol
Step 1 of 1: inositol oxygenase (EC 1.13.99.1). Genes: TI39_contig481g00040 (A0A0F4GMX4)
  myo-inositol + O2 = D-glucuronate + H2O + H(+) [RHEA:23696]

Pathway: myo-inositol degradation into D-glucuronate (polyol metabolism) in Zymoseptoria brevis.
